A KEGG organism pathway
Organism: Shewanella carassii (Prokaryotes > Bacteria > other Gammaproteobacteria > Shewanella)
Derived from the reference map by orthology, which does not show that the pathway is active here.
Only part of this genome's gene assignments is listed here.

Reaction sequence 1 (genes listed for only part of it)
Step 1: Sulfur-carrier protein => Adenylyl-[sulfur-carrier protein]. Reaction R07459.
Step 2: Adenylyl-[sulfur-carrier protein] => Thiocarboxy-[sulfur-carrier protein]. [Enzyme]-S-sulfanylcysteine + Adenylyl-[sulfur-carrier protein] + Reduced acceptor <=> AMP + Thiocarboxy-[sulfur-carrier protein] + [Enzyme]-cysteine + Acceptor (R07461, EC 2.8.1.4). Catalysed by tRNA uracil 4-sulfurtransferase: thiI (TUM17387_12660).
Step 3: New starting compound: L-Tyrosine => Iminoglycine. L-Tyrosine + S-Adenosyl-L-methionine + Reduced acceptor <=> Iminoglycine + 4-Cresol + 5'-Deoxyadenosine + L-Methionine + Acceptor (R10246, EC 4.1.99.19). Catalysed by 2-iminoacetate synthase: thiH (TUM17387_19050), hydG (TUM17387_33960).
Step 4: 1-Deoxy-D-xylulose 5-phosphate + Iminoglycine + Thiocarboxy-[sulfur-carrier protein] => 2-[(2R,5Z)-2-Carboxy-4-methylthiazol-5(2H)-ylidene]ethyl phosphate. 1-Deoxy-D-xylulose 5-phosphate + Iminoglycine + Thiocarboxy-[sulfur-carrier protein] <=> 2-[(2R,5Z)-2-Carboxy-4-methylthiazol-5(2H)-ylidene]ethyl phosphate + Sulfur-carrier protein + 2 H2O (R10247, EC 2.8.1.10). Catalysed by thiazole synthase: thiG (TUM17387_19040).
Step 5: 2-[(2R,5Z)-2-Carboxy-4-methylthiazol-5(2H)-ylidene]ethyl phosphate => 2-(2-Carboxy-4-methylthiazol-5-yl)ethyl phosphate. Reaction R09977.
Step 6: New starting compound: Aminoimidazole ribotide => 4-Amino-2-methyl-5-(phosphooxymethyl)pyrimidine. Aminoimidazole ribotide + S-Adenosyl-L-methionine <=> 4-Amino-2-methyl-5-(phosphooxymethyl)pyrimidine + 5'-Deoxyadenosine + L-Methionine + Formate + CO (R03472, EC 4.1.99.17). Catalysed by phosphomethylpyrimidine synthase: thiC (TUM17387_19010).
Step 7: 4-Amino-2-methyl-5-(phosphooxymethyl)pyrimidine => 4-Amino-5-hydroxymethyl-2-methylpyrimidine diphosphate. ATP + 4-Amino-2-methyl-5-(phosphooxymethyl)pyrimidine <=> ADP + 4-Amino-5-hydroxymethyl-2-methylpyrimidine diphosphate (R04509, EC 2.7.4.7). Catalysed by hydroxymethylpyrimidine kinase / phosphomethylpyrimidine kinase / thiamine-phosphate diphosphorylase: TUM17387_19020.
Step 8: 4-Amino-5-hydroxymethyl-2-methylpyrimidine diphosphate + 2-(2-Carboxy-4-methylthiazol-5-yl)ethyl phosphate => Thiamin monophosphate. 4-Amino-5-hydroxymethyl-2-methylpyrimidine diphosphate + 2-(2-Carboxy-4-methylthiazol-5-yl)ethyl phosphate <=> Thiamin monophosphate + Diphosphate + CO2 (R10712, EC 2.5.1.3). Catalysed by hydroxymethylpyrimidine kinase / phosphomethylpyrimidine kinase / thiamine-phosphate diphosphorylase: TUM17387_19020.
Step 9: Thiamin monophosphate => Thiamin diphosphate. ATP + Thiamin monophosphate <=> ADP + Thiamin diphosphate (R00617, EC 2.7.4.16). Catalysed by thiamine-monophosphate kinase: thiL (TUM17387_13070).

Reaction sequence 2 (genes listed for only part of it)
Step 1: 5-(2-Hydroxyethyl)-4-methylthiazole => 4-Methyl-5-(2-phosphooxyethyl)thiazole. Reaction R04448.
Step 2: New starting compound: 4-Amino-5-hydroxymethyl-2-methylpyrimidine => 4-Amino-2-methyl-5-(phosphooxymethyl)pyrimidine. ATP + 4-Amino-5-hydroxymethyl-2-methylpyrimidine <=> ADP + 4-Amino-2-methyl-5-(phosphooxymethyl)pyrimidine (R03471, EC 2.7.1.49). Catalysed by hydroxymethylpyrimidine kinase / phosphomethylpyrimidine kinase / thiamine-phosphate diphosphorylase: TUM17387_19020.
Step 3: 4-Amino-2-methyl-5-(phosphooxymethyl)pyrimidine => 4-Amino-5-hydroxymethyl-2-methylpyrimidine diphosphate. Reaction R04509 (TUM17387_19020), as in step 7 of reaction sequence 1.
Step 4: 4-Amino-5-hydroxymethyl-2-methylpyrimidine diphosphate + 4-Methyl-5-(2-phosphooxyethyl)thiazole => Thiamin monophosphate. 4-Amino-5-hydroxymethyl-2-methylpyrimidine diphosphate + 4-Methyl-5-(2-phosphooxyethyl)thiazole <=> Diphosphate + Thiamin monophosphate (R03223, EC 2.5.1.3). Catalysed by hydroxymethylpyrimidine kinase / phosphomethylpyrimidine kinase / thiamine-phosphate diphosphorylase: TUM17387_19020.

Further reactions
- Thiamin monophosphate => Thiamine. Thiamin monophosphate + H2O <=> Thiamine + Orthophosphate (R02135, EC 3.1.3.1, 3.1.3.100). Catalysed by alkaline phosphatase: phoA_1 (TUM17387_07440), phoA_2 (TUM17387_17520), phoA_3 (TUM17387_17530); ribosome biogenesis GTPase / thiamine phosphate phosphatase: rsgA (TUM17387_06160).
- Thiamin diphosphate => Thiamin monophosphate. Thiamin diphosphate + H2O <=> Thiamin monophosphate + Orthophosphate (R00615, EC 3.6.1.-). Catalysed by ribosome biogenesis GTPase / thiamine phosphate phosphatase: rsgA.
- Thiamin diphosphate => Thiamin triphosphate. Thiamin diphosphate + ADP <=> Thiamin triphosphate + AMP (R11319, EC 2.7.4.3). Catalysed by adenylate kinase: adk (TUM17387_15250).
- D-Glyceraldehyde 3-phosphate + Pyruvate => 1-Deoxy-D-xylulose 5-phosphate. Pyruvate + D-Glyceraldehyde 3-phosphate <=> 1-Deoxy-D-xylulose 5-phosphate + CO2 (R05636, EC 2.2.1.7). Catalysed by 1-deoxy-D-xylulose-5-phosphate synthase: dxs_1 (TUM17387_12610), dxs_2 (TUM17387_13650).
- [Enzyme]-cysteine + L-Cysteine => [Enzyme]-S-sulfanylcysteine. [Enzyme]-cysteine + L-Cysteine <=> [Enzyme]-S-sulfanylcysteine + L-Alanine (R07460, EC 2.8.1.7). Catalysed by cysteine desulfurase: iscS (TUM17387_15000).

The pathway described above: Thiamine metabolism - Shewanella carassii
KEGG pathway scaa00730
Class: Metabolism > Metabolism of cofactors and vitamins
